Phytoene biosynthesis in Aureobasidium melanogenum CBS 110374

Class: Carotenoid biosynthesis. Proteins placed by automatic annotation (unreviewed entries).

Sub-pathway: all-trans-phytoene from geranylgeranyl diphosphate
Step 1 of 1: 15-cis-phytoene synthase (EC 2.5.1.32); lycopene beta-cyclase (EC 5.5.1.19). Genes: M437DRAFT_89259 (A0A074VBI8)
  2 (2E,6E,10E)-geranylgeranyl diphosphate = 15-cis-phytoene + 2 diphosphate [RHEA:34475]
  all-trans-lycopene = gamma-carotene [RHEA:32219]
  gamma-carotene = all-trans-beta-carotene [RHEA:32239]
Step 1 of 1: 15-cis-phytoene synthase (EC 2.5.1.32); lycopene beta-cyclase (EC 5.5.1.19). Genes: M437DRAFT_72196 (A0A074W532)
  2 (2E,6E,10E)-geranylgeranyl diphosphate = 15-cis-phytoene + 2 diphosphate [RHEA:34475]
  gamma-carotene = all-trans-beta-carotene [RHEA:32239]
  all-trans-lycopene = gamma-carotene [RHEA:32219]
